Ribosome - Tuanshanicoccus lijuaniae
KEGG pathway tlj03010
Organism: Tuanshanicoccus lijuaniae (Prokaryotes > Bacteria > Bacilli > Tuanshanicoccus)
Derived from the reference map by orthology, which does not show that the pathway is active here.
Only part of this genome's gene assignments is listed here.
Class: Genetic Information Processing > Translation

Genes
* rplK (I4Q36_00280): large subunit ribosomal protein L11 [K02867]
* rplN (I4Q36_00740): large subunit ribosomal protein L14 [K02874]
* rplO (I4Q36_00785): large subunit ribosomal protein L15 [K02876]
* rplP (I4Q36_00725): large subunit ribosomal protein L16 [K02878]
* rplR (I4Q36_00770): large subunit ribosomal protein L18 [K02881]
* rplT (I4Q36_01790): large subunit ribosomal protein L20 [K02887]
* rplU (I4Q36_05695): large subunit ribosomal protein L21 [K02888]
* rplV (I4Q36_00715): 50S ribosomal protein L22 [K02890]
* rplW (I4Q36_00700): large subunit ribosomal protein L23 [K02892]
* rplX (I4Q36_00745): large subunit ribosomal protein L24 [K02895]
* rpmA (I4Q36_05685): large subunit ribosomal protein L27 [K02899]
* rpmC (I4Q36_00730): large subunit ribosomal protein L29 [K02904]
* rplC (I4Q36_00690): large subunit ribosomal protein L3 [K02906]
* rpmD (I4Q36_00780): large subunit ribosomal protein L30 [K02907]
* rpmG (I4Q36_00260): large subunit ribosomal protein L33 [K02913]
* rpmG (I4Q36_04425): large subunit ribosomal protein L33 [K02913]
* rpmG (I4Q36_09910): large subunit ribosomal protein L33 [K02913]
* rpmH (I4Q36_10450): large subunit ribosomal protein L34 [K02914]
* rpmJ (I4Q36_00805): large subunit ribosomal protein L36 [K02919]
* rplE (I4Q36_00750): large subunit ribosomal protein L5 [K02931]
* rplL (I4Q36_00295): large subunit ribosomal protein L7/L12 [K02935]
* rplI (I4Q36_00070): large subunit ribosomal protein L9 [K02939]
* rpsA (I4Q36_04485): small subunit ribosomal protein S1 [K02945]
* rpsL (I4Q36_00660): small subunit ribosomal protein S12 [K02950]
* rpsM (I4Q36_00810): small subunit ribosomal protein S13 [K02952]
* rpsP (I4Q36_02430): small subunit ribosomal protein S16 [K02959]
* rpsQ (I4Q36_00735): small subunit ribosomal protein S17 [K02961]
* rpsS (I4Q36_00710): small subunit ribosomal protein S19 [K02965]
* rpsB (I4Q36_06110): small subunit ribosomal protein S2 [K02967]
* rpsC (I4Q36_00720): small subunit ribosomal protein S3 [K02982]
* rpsD (I4Q36_08035): small subunit ribosomal protein S4 [K02986]
* rpsE (I4Q36_00775): small subunit ribosomal protein S5 [K02988]
* rpsG (I4Q36_00665): small subunit ribosomal protein S7 [K02992]
* rpsH (I4Q36_00760): small subunit ribosomal protein S8 [K02994]
* rpsI (I4Q36_07085): small subunit ribosomal protein S9 [K02996]
